Organism: Flintibacter hominis. Proteins placed by automatic annotation (unreviewed entries).

Member: fructose-bisphosphatase (EC 3.1.3.11). Genes: fbp (H8S11_10745, A0A8J6JA51)
  beta-D-fructose 1,6-bisphosphate + H2O = beta-D-fructose 6-phosphate + phosphate [RHEA:11064]
Member: glucose-6-phosphate isomerase (EC 5.3.1.9). Genes: pgi (H8S11_12885, A0A8J6JA64)
  alpha-D-glucose 6-phosphate = beta-D-fructose 6-phosphate [RHEA:11816]
Member: triose-phosphate isomerase (EC 5.3.1.1). Genes: tpiA (H8S11_01225, A0A8J6M6A3)
  D-glyceraldehyde 3-phosphate = dihydroxyacetone phosphate [RHEA:18585]
Member: phosphoenolpyruvate carboxykinase (ATP) (EC 4.1.1.49). Genes: pckA (H8S11_05545, A0A8J6M2U2)
  oxaloacetate + ATP = phosphoenolpyruvate + ADP + CO2 [RHEA:18617]
Member: L-serine ammonia-lyase (EC 4.3.1.17). Genes: sdaAB (H8S11_07495, A0A8J6J1N6)
  L-serine = pyruvate + NH4(+) [RHEA:19169]

Pathway: gluconeogenesis (carbohydrate biosynthesis) in Flintibacter hominis.
